MapMan bin: RNA biosynthesis > RNA polymerase II-dependent transcription > transcription co-activation > MEDIATOR complex > middle module > component MED4
Species: Brachypodium distachyon
Database: MapMan bin assignment (PLAZA 5.0)
Identifier: 15.3.4.4.2.1
Parent bin: RNA biosynthesis > RNA polymerase II-dependent transcription > transcription co-activation > MEDIATOR complex > middle module

Genes assigned to this bin (1):
- LOC100835981 (mediator of RNA polymerase II transcription subunit 4)
